One subsystem of AGORA2 Alistipes onderdonkii ERR2221102, a genome-scale metabolic model of Alistipes onderdonkii ERR2221102, version 2.01: 8 reactions and 4 genes.

- dCMP + H2O + H+ <=> dUMP + Ammonium in the cytosol. DCMP Deaminase (EC 3.5.4.12), encoded by ERR2221102.contigs.RAST.CDS.670.
- dUMP + H2O => Deoxyuridine + phosphate in the cytosol. 5-Nucleotidase (dUMP) (EC 3.1.3.5, 3.1.3.89), encoded by ERR2221102.contigs.RAST.CDS.2461 or ERR2221102.contigs.RAST.CDS.390.
- H2O + UMP => phosphate + Uridine in the cytosol. 5-Nucleotidase (UMP) (EC 3.1.3.5), encoded by ERR2221102.contigs.RAST.CDS.2461.
- dCMP + H2O => Deoxycytidine + phosphate in the cytosol. 5-Nucleotidase (dCMP) (EC 3.1.3.5, 3.1.3.89), encoded by ERR2221102.contigs.RAST.CDS.2461.
- Deoxycytidine + H2O + H+ => Deoxyuridine + Ammonium in the cytosol. Deoxycytidine Deaminase (EC 3.5.4.5), encoded by ERR2221102.contigs.RAST.CDS.2914.
- CMP + H2O => Cytidine + phosphate in the cytosol. 5-Nucleotidase (CMP) (EC 3.1.3.5, 3.1.3.91), encoded by ERR2221102.contigs.RAST.CDS.2461.
- Cytidine + H2O + H+ => Ammonium + Uridine in the cytosol. Cytidine Deaminase (EC 3.5.4.5), encoded by ERR2221102.contigs.RAST.CDS.2914.
- dTMP + H2O => phosphate + Thymidine in the cytosol. 5-Nucleotidase (dTMP) (EC 3.1.3.35, 3.1.3.5, 3.1.3.89), encoded by ERR2221102.contigs.RAST.CDS.2461.

Subsystem: Pyrimidine catabolism